# Pyruvate metabolism - Halobaculum magnesiiphilum
KEGG pathway hmp00620
Organism: Halobaculum magnesiiphilum (Prokaryotes > Archaea > Methanobacteriota > Halobaculum)
Projected from a reference pathway through KEGG orthologs, so not all of it need apply to this organism.
Class: Metabolism > Carbohydrate metabolism

Pyruvate oxidation, pyruvate => acetyl-CoA (module M00307, complete in this genome):
(1) Pyruvate + Thiamin diphosphate => 2-(alpha-Hydroxyethyl)thiamine diphosphate. Pyruvate + Thiamin diphosphate <=> 2-(alpha-Hydroxyethyl)thiamine diphosphate + CO2 (R00014, EC 1.2.4.1). Catalysed by pyruvate dehydrogenase E1 component subunit alpha: K6T50_06735, pdhA (K6T50_08680), K6T50_13035; pyruvate dehydrogenase E1 component subunit beta: K6T50_08675.
(2) 2-(alpha-Hydroxyethyl)thiamine diphosphate + Enzyme N6-(lipoyl)lysine <=> [Dihydrolipoyllysine-residue acetyltransferase] S-acetyldihydrolipoyllysine + Thiamin diphosphate (R03270, EC 1.2.4.1). Catalysed by pyruvate dehydrogenase E1 component subunit alpha: K6T50_06735, pdhA, K6T50_13035; pyruvate dehydrogenase E1 component subunit beta: K6T50_08675.
(3) [Dihydrolipoyllysine-residue acetyltransferase] S-acetyldihydrolipoyllysine <=> Acetyl-CoA + Enzyme N6-(dihydrolipoyl)lysine. Acetyl-CoA + Enzyme N6-(dihydrolipoyl)lysine <=> CoA + [Dihydrolipoyllysine-residue acetyltransferase] S-acetyldihydrolipoyllysine (R02569, EC 2.3.1.12). Catalysed by pyruvate dehydrogenase E2 component (dihydrolipoyllysine-residue acetyltransferase): K6T50_08670.
* Alternative to steps 1-3: Pyruvate => Acetyl-CoA. Pyruvate + CoA + NAD+ <=> Acetyl-CoA + CO2 + NADH + H+ (R00209, EC 1.2.1.104). Catalysed by pyruvate dehydrogenase E1 component subunit alpha: K6T50_06735, pdhA, K6T50_13035; pyruvate dehydrogenase E1 component subunit beta: K6T50_08675; dihydrolipoyl dehydrogenase: lpdA (K6T50_08150); pyruvate dehydrogenase E2 component (dihydrolipoyllysine-residue acetyltransferase): K6T50_08670. Alternatively: 2 Reduced ferredoxin + Acetyl-CoA + CO2 + 2 H+ <=> 2 Oxidized ferredoxin + Pyruvate + CoA (R01196, EC 1.2.7.1, 1.2.7.11). Catalysed by pyruvate ferredoxin oxidoreductase alpha subunit: K6T50_03045; pyruvate ferredoxin oxidoreductase beta subunit: K6T50_03050; 2-oxoglutarate/2-oxoacid ferredoxin oxidoreductase subunit alpha: K6T50_13180; 2-oxoglutarate/2-oxoacid ferredoxin oxidoreductase subunit beta: K6T50_13175.
(4) Enzyme N6-(dihydrolipoyl)lysine <=> Enzyme N6-(lipoyl)lysine. Enzyme N6-(dihydrolipoyl)lysine + NAD+ <=> Enzyme N6-(lipoyl)lysine + NADH + H+ (R07618, EC 1.8.1.4). Catalysed by dihydrolipoyl dehydrogenase: lpdA.

CAM (Crassulacean acid metabolism), dark (module M00168, complete in this genome):
(1) Phosphoenolpyruvate + CO2 => Oxaloacetate. Orthophosphate + Oxaloacetate <=> H2O + Phosphoenolpyruvate + CO2 (R00345, EC 4.1.1.31). Catalysed by phosphoenolpyruvate carboxylase: ppc (K6T50_06790).
(2) Oxaloacetate <=> (S)-Malate. (S)-Malate + NAD+ <=> Oxaloacetate + NADH + H+ (R00342, EC 1.1.1.37). Catalysed by malate dehydrogenase: K6T50_09555.

Further reactions:
* (S)-Malate <=> Pyruvate + CO2. (S)-Malate + NADP+ <=> Pyruvate + CO2 + NADPH + H+ (R00216, EC 1.1.1.40). Catalysed by malate dehydrogenase (oxaloacetate-decarboxylating)(NADP+): K6T50_15130, K6T50_17880.
* Pyruvate <=> Phosphoenolpyruvate. ATP + Pyruvate + H2O <=> AMP + Phosphoenolpyruvate + Orthophosphate (R00199, EC 2.7.9.2). Catalysed by pyruvate, water dikinase: ppsA (K6T50_00160).
* Phosphoenolpyruvate => Pyruvate. ATP + Pyruvate <=> ADP + Phosphoenolpyruvate (R00200, EC 2.7.1.40). Catalysed by pyruvate kinase: pyk (K6T50_13750).
* Acetyl phosphate => Acetate. Acetyl phosphate + H2O <=> Acetate + Orthophosphate (R00317, EC 3.6.1.7). Catalysed by acylphosphatase: K6T50_05760.
* Acetate <=> Acetyl-CoA. ATP + Acetate + CoA <=> ADP + Acetyl-CoA + Orthophosphate (R00229, EC 6.2.1.13). Catalysed by acetate---CoA ligase (ADP-forming): K6T50_03865, K6T50_17630.
* Acetate <=> Acetyl adenylate. ATP + Acetate <=> Diphosphate + Acetyl adenylate (R00316, EC 6.2.1.1). Catalysed by acetyl-CoA synthetase: K6T50_04110, K6T50_06050, acs (K6T50_10625).
* Acetyl adenylate <=> Acetyl-CoA. Acetyl adenylate + CoA <=> AMP + Acetyl-CoA (R00236, EC 6.2.1.1). Catalysed by acetyl-CoA synthetase: K6T50_04110, K6T50_06050, acs.
* Acetyl-CoA => Acetoacetyl-CoA. 2 Acetyl-CoA <=> CoA + Acetoacetyl-CoA (R00238, EC 2.3.1.9). Catalysed by acetyl-CoA C-acetyltransferase: K6T50_01680, K6T50_02050, K6T50_13550.
* Acetate <=> Acetyl-CoA. Succinyl-CoA + Acetate <=> Acetyl-CoA + Succinate (R10343, EC 2.8.3.18). Catalysed by succinyl-CoA:acetate CoA-transferase: K6T50_17555.
* Acetyl-CoA => Malonyl-CoA. ATP + Acetyl-CoA + HCO3- <=> ADP + Orthophosphate + Malonyl-CoA (R00742, EC 6.4.1.2). Catalysed by acetyl-CoA/propionyl-CoA/long-chain acyl-CoA carboxylase, biotin carboxylase, biotin carboxyl carrier protein: K6T50_01415.
* Acetyl-CoA => alpha-Isopropylmalate. alpha-Isopropylmalate + CoA <=> Acetyl-CoA + 3-Methyl-2-oxobutanoic acid + H2O (R01213, EC 2.3.3.13). Catalysed by 2-isopropylmalate synthase: K6T50_14860.
* (R)-Lactate => Pyruvate. (R)-Lactate + 2 Ferricytochrome c <=> Pyruvate + 2 Ferrocytochrome c + 2 H+ (R00197, EC 1.1.2.4). Catalysed by D-lactate dehydrogenase (cytochrome): K6T50_07205.
* Phosphoenolpyruvate => Pyruvate. Nucleoside triphosphate + Pyruvate <=> NDP + Phosphoenolpyruvate (R02320, EC 2.7.1.40). Catalysed by pyruvate kinase: pyk.
* (S)-Malate <=> Fumarate. (S)-Malate <=> Fumarate + H2O (R01082, EC 4.2.1.2). Catalysed by fumarate hydratase, class II: K6T50_02395.
* Acetaldehyde <=> Acetate. Acetaldehyde + NAD+ + H2O <=> Acetate + NADH + H+ (R00710, EC 1.2.1.3). Catalysed by aldehyde dehydrogenase (NAD+): K6T50_05835.
* Ethanol <=> Acetaldehyde. Ethanol + NAD+ <=> Acetaldehyde + NADH + H+ (R00754, EC 1.1.1.1). Catalysed by alcohol dehydrogenase, propanol-preferring: K6T50_00010, K6T50_11410.
* (R)-S-Lactoylglutathione <=> Methylglyoxal. (R)-S-Lactoylglutathione <=> Glutathione + Methylglyoxal (R02530, EC 4.4.1.5). Catalysed by lactoylglutathione lyase: K6T50_01585, K6T50_01765, K6T50_10770.

Modules complete in this genome:
* CAM (Crassulacean acid metabolism), dark (M00168)
* Pyruvate oxidation, pyruvate => acetyl-CoA (M00307)
